Organism: Tychaedon coryphoeus. Proteins placed by automatic annotation (unreviewed entries).

Sub-pathway: succinyl-CoA from propanoyl-CoA
Step 1 of 3: propionyl-CoA carboxylase (EC 6.4.1.3). Genes: Pcca (CERCOR_R01001, A0A851QY89)
  propanoyl-CoA + hydrogencarbonate + ATP = (S)-methylmalonyl-CoA + ADP + phosphate + H(+) [RHEA:23720]
  butanoyl-CoA + hydrogencarbonate + ATP = (2S)-ethylmalonyl-CoA + ADP + phosphate + H(+) [RHEA:59520]

Pathway: propanoyl-CoA degradation (metabolic intermediate metabolism) in Tychaedon coryphoeus.
